Organism: Zymomonas mobilis sub mobilis NCIMB 11163, genome GCF_000024245.1 (Alphaproteobacteria); 5 of 13 orthologous groups of one pathway present.

- PanB, Ketopantoate hydroxymethyltransferase (COG0413; EC 2.1.2.11): ZA10_RS06155 (WP_012817567.1, 273 aa)
- PanC, Pantothenate synthetase (pantoate--beta-alanine ligase, AMP-forming) (COG0414; EC 6.3.2.1): ZA10_RS06150 (WP_012817566.1, 287 aa)
- CoaBC, Phosphopantothenoylcysteine synthetase (COG0452; EC 4.1.1.36;EC 6.3.2.5): ZA10_RS00720 (WP_012816920.1, 417 aa)
- CoaD, Phosphopantetheine adenylyltransferase (COG0669; EC 2.7.7.3): ZA10_RS02250 (WP_011240721.1, 178 aa)
- CoaE, Dephospho-CoA kinase (COG0237; EC 2.7.1.24): ZA10_RS05860 (WP_012817522.1, 197 aa)
Not found in this genome: PanE (COG1893), PanD (COG0853), GadA (COG0076), aPPS (COG1701), CoaA (COG1072), PanK (COG5146), PoK (COG1829), CAB4 (COG1019)

Pathway or system: Pantothenate/CoA biosynthesis.
